Lipopolysaccharide biosynthesis in Palleronia abyssalis

Class: Bacterial outer membrane biogenesis. Proteins placed by automatic annotation (unreviewed entries).

Member: 3-deoxy-8-phosphooctulonate synthase (EC 2.5.1.55). Genes: kdsA (PAA8504_00615, A0A2R8BRU7)
  D-arabinose 5-phosphate + phosphoenolpyruvate + H2O = 3-deoxy-alpha-D-manno-2-octulosonate-8-phosphate + phosphate [RHEA:14053]
